A KEGG organism pathway
Organism: Oceanobacillus sp. 143 (Prokaryotes > Bacteria > Bacillati > Bacillota)
The steps and any description are KEGG's general ones. This genome's genes are matched to them by orthology.

Reactions:
* (R)-Mevalonate => (R)-5-Phosphomevalonate. ATP + (R)-Mevalonate <=> ADP + (R)-5-Phosphomevalonate (R02245, EC 2.7.1.36). Catalysed by mevalonate kinase: mvk (CV093_01240).
* Isopentenyl diphosphate <=> Dimethylallyl diphosphate (R01123, EC 5.3.3.2). Catalysed by isopentenyl-diphosphate Delta-isomerase: fni (CV093_02760).
* 4-(Cytidine 5'-diphospho)-2-C-methyl-D-erythritol => 2-Phospho-4-(cytidine 5'-diphospho)-2-C-methyl-D-erythritol. 4-(Cytidine 5'-diphospho)-2-C-methyl-D-erythritol + ATP <=> 2-Phospho-4-(cytidine 5'-diphospho)-2-C-methyl-D-erythritol + ADP (R05634, EC 2.7.1.148). Catalysed by 4-diphosphocytidyl-2-C-methyl-D-erythritol kinase: CV093_00275.
* trans,trans-Farnesyl diphosphate => all-trans-Heptaprenyl diphosphate. trans,trans-Farnesyl diphosphate + 4 Isopentenyl diphosphate <=> all-trans-Heptaprenyl diphosphate + 4 Diphosphate (R09247, EC 2.5.1.30). Catalysed by heptaprenyl diphosphate synthase component 1: CV093_11190.

The pathway described above: Terpenoid backbone biosynthesis - Oceanobacillus sp. 143
KEGG pathway ocb00900
Class: Metabolism > Metabolism of terpenoids and polyketides
